Lipoarabinomannan (LAM) biosynthesis - Mycobacterium vicinigordonae
KEGG pathway mgor00571
Organism: Mycobacterium vicinigordonae (Prokaryotes > Bacteria > Actinomycetota > Mycobacterium)
The steps and any description are KEGG's general ones. This genome's genes are matched to them by orthology.
Class: Metabolism > Glycan biosynthesis and metabolism

[Reactions]
- Tetraacylated phosphatidyl-myo-inositol dimannoside => Tetraacylated phosphatidyl-myo-inositol trimannoside. GDP-D-mannose + Tetraacylated phosphatidyl-myo-inositol dimannoside <=> GDP + Tetraacylated phosphatidyl-myo-inositol trimannoside (R11995, EC 2.4.1.-). Catalysed by alpha-1,6-mannosyltransferase: H0P51_14315.
- beta-D-Mannosylphosphodecaprenol + Triacylated phosphatidyl-myo-inositol tetramannoside => Triacylated phosphatidyl-myo-inositol pentamannoside. beta-D-Mannosylphosphodecaprenol + Triacylated phosphatidyl-myo-inositol tetramannoside <=> Decaprenol phosphate + Triacylated phosphatidyl-myo-inositol pentamannoside (R11997, EC 2.4.1.-). Catalysed by alpha-1,2-mannosyltransferase: H0P51_21685.
- beta-D-Mannosylphosphodecaprenol + Tetraacylated phosphatidyl-myo-inositol tetramannoside => Tetraacylated phosphatidyl-myo-inositol pentamannoside. beta-D-Mannosylphosphodecaprenol + Tetraacylated phosphatidyl-myo-inositol tetramannoside <=> Decaprenol phosphate + Tetraacylated phosphatidyl-myo-inositol pentamannoside (R11998, EC 2.4.1.-). Catalysed by alpha-1,2-mannosyltransferase: H0P51_21685.
- GDP-D-mannose + 1-Phosphatidyl-D-myo-inositol => Phosphatidyl-myo-inositol monomannoside. GDP-D-mannose + 1-Phosphatidyl-D-myo-inositol <=> GDP + Phosphatidyl-myo-inositol monomannoside (R12038, EC 2.4.1.345). Catalysed by phosphatidyl-myo-inositol alpha-mannosyltransferase: H0P51_11475.
- Phosphatidyl-myo-inositol monomannoside => Triacylated phosphatidyl-myo-inositol monomannoside. Acyl-CoA + Phosphatidyl-myo-inositol monomannoside <=> CoA + Triacylated phosphatidyl-myo-inositol monomannoside (R12039, EC 2.3.1.265). Catalysed by phosphatidylinositol dimannoside acyltransferase: H0P51_00755, H0P51_11470.
- Triacylated phosphatidyl-myo-inositol monomannoside => Triacylated phosphatidyl-myo-inositol dimannoside. GDP-D-mannose + Triacylated phosphatidyl-myo-inositol monomannoside <=> GDP + Triacylated phosphatidyl-myo-inositol dimannoside (R12041, EC 2.4.1.346). Catalysed by phosphatidyl-myo-inositol dimannoside synthase: H0P51_16955.
- Triacylated phosphatidyl-myo-inositol dimannoside => Triacylated phosphatidyl-myo-inositol trimannoside. GDP-D-mannose + Triacylated phosphatidyl-myo-inositol dimannoside <=> GDP + Triacylated phosphatidyl-myo-inositol trimannoside (R11994, EC 2.4.1.-). Catalysed by alpha-1,6-mannosyltransferase: H0P51_14315.
- Phosphatidyl-myo-inositol monomannoside => Phosphatidyl-myo-inositol dimannoside. GDP-D-mannose + Phosphatidyl-myo-inositol monomannoside <=> GDP + Phosphatidyl-myo-inositol dimannoside (R12040, EC 2.4.1.346). Catalysed by phosphatidyl-myo-inositol dimannoside synthase: H0P51_16955.
- Phosphatidyl-myo-inositol dimannoside => Triacylated phosphatidyl-myo-inositol dimannoside. Acyl-CoA + Phosphatidyl-myo-inositol dimannoside <=> CoA + Triacylated phosphatidyl-myo-inositol dimannoside (R12042, EC 2.3.1.265). Catalysed by phosphatidylinositol dimannoside acyltransferase: H0P51_00755, H0P51_11470.

[Other genes on the map]
- H0P51_13215: glycosyltransferase family 39 protein [K14340; EC 2.4.1.-]
- H0P51_16890: alpha-(1->6)-mannopyranosyltransferase A [K14337; EC 2.4.1.-]
- mptB (H0P51_12285): polyprenol phosphomannose-dependent alpha 1,6 mannosyltransferase MptB [K14339; EC 2.4.1.-]
- H0P51_16920: DUF2029 domain-containing protein [K13671; EC 2.4.1.-]
- H0P51_25540: DUF2029 domain-containing protein [K13671; EC 2.4.1.-]
- H0P51_27395: arabinosyltransferase [K11387; EC 2.4.2.-]
- H0P51_27465: hypothetical protein [K13687; EC 2.4.2.-]
- H0P51_11210: DUF2029 domain-containing protein [K16647; EC 2.4.2.47]
- H0P51_02830: DUF3367 domain-containing protein [K16648; EC 2.4.2.-]
- H0P51_04415: hypothetical protein [K23176]
- H0P51_18415: hypothetical protein [K23176]
